Organism: Utricularia gibba
Source: MapMan bin assignment (PLAZA 5.0)

Genes assigned to this bin (5):
unitig_699.g19635, unitig_52.g17306, unitig_8.g4817, unitig_747.g21106, unitig_699.g19975

MapMan bin: Photosynthesis > calvin cycle > glyceraldehyde 3-phosphate dehydrogenase
Identifier: 1.2.3
Parent bin: Photosynthesis > calvin cycle
